RNA biosynthesis > RNA polymerase II-dependent transcription > transcription initiation > TATA box-binding protein (TBP) regulation > NC2 regulator heterodimer > component alpha
Avicennia marina, MapMan bin assignment (PLAZA 5.0)

Identifier: 15.3.3.6.1.1
Parent bin: RNA biosynthesis > RNA polymerase II-dependent transcription > transcription initiation > TATA box-binding protein (TBP) regulation > NC2 regulator heterodimer

Genes assigned to this bin (4):
- MSTRG.5082
- MSTRG.12423
- MSTRG.16971
- MSTRG.20493
